A KEGG organism pathway
Organism: Shewanella oncorhynchi (Prokaryotes > Bacteria > other Gammaproteobacteria > Shewanella)
Derived from the reference map by orthology, which does not show that the pathway is active here.

[Reactions]
  3-Hydroxy-L-kynurenine => 3-Hydroxyanthranilate. 3-Hydroxy-L-kynurenine + H2O <=> 3-Hydroxyanthranilate + L-Alanine (R02668, EC 3.7.1.3). Catalysed by kynureninase: RA178_01690.
  3-Hydroxyanthranilate => Cinnavalininate. 2 3-Hydroxyanthranilate + 4 Oxygen <=> Cinnavalininate + 2 Superoxide + 2 Hydrogen peroxide + 2 H+ (R02670, EC 1.11.1.21, 1.11.1.6). Catalysed by catalase: RA178_01375, RA178_14500, katB (RA178_17490); catalase-peroxidase: katG (RA178_17595).
  (Indol-3-yl)acetamide => Indole-3-acetate. (Indol-3-yl)acetamide + H2O <=> Indole-3-acetate + Ammonia (R03096, EC 3.5.1.4). Catalysed by amidase: RA178_06035.
  L-Formylkynurenine => Formylanthranilate. L-Formylkynurenine + H2O <=> Formylanthranilate + L-Alanine (R03936, EC 3.7.1.3). Catalysed by kynureninase: RA178_01690.
  L-Kynurenine => Anthranilate. L-Kynurenine + H2O <=> Anthranilate + L-Alanine (R00987, EC 3.7.1.3). Catalysed by kynureninase: RA178_01690.
  2-Oxoadipate => Glutaryl-CoA. 2-Oxoadipate + CoA + NAD+ <=> Glutaryl-CoA + CO2 + NADH + H+ (R01933, EC 1.2.1.-). Catalysed by dihydrolipoyl dehydrogenase: lpdA (RA178_19800); 2-oxoglutarate dehydrogenase E2 component (dihydrolipoamide succinyltransferase): odhB (RA178_09960).
  Crotonoyl-CoA => (S)-3-Hydroxybutanoyl-CoA. (S)-3-Hydroxybutanoyl-CoA <=> Crotonoyl-CoA + H2O (R03026, EC 4.2.1.17). Catalysed by 3-hydroxyacyl-CoA dehydrogenase / enoyl-CoA hydratase / 3-hydroxybutyryl-CoA epimerase: fadJ (RA178_08195); 3-hydroxyacyl-CoA dehydrogenase / enoyl-CoA hydratase / 3-hydroxybutyryl-CoA epimerase / enoyl-CoA isomerase: fadB (RA178_00105).
  (S)-3-Hydroxybutanoyl-CoA => Acetoacetyl-CoA. (S)-3-Hydroxybutanoyl-CoA + NAD+ <=> Acetoacetyl-CoA + NADH + H+ (R01975, EC 1.1.1.35). Catalysed by 3-hydroxyacyl-CoA dehydrogenase / enoyl-CoA hydratase / 3-hydroxybutyryl-CoA epimerase: fadJ; 3-hydroxyacyl-CoA dehydrogenase / enoyl-CoA hydratase / 3-hydroxybutyryl-CoA epimerase / enoyl-CoA isomerase: fadB.
  Acetoacetyl-CoA => Acetyl-CoA. 2 Acetyl-CoA <=> CoA + Acetoacetyl-CoA (R00238, EC 2.3.1.9). Catalysed by acetyl-CoA C-acetyltransferase: RA178_14920.

The pathway described above: Tryptophan metabolism - Shewanella oncorhynchi
KEGG pathway sog00380
Class: Metabolism > Amino acid metabolism
